Molybdopterin biosynthesis in Desulfoluna butyratoxydans

Class: Cofactor biosynthesis. Proteins placed by automatic annotation (unreviewed entries).

Member: molybdopterin synthase (EC 2.8.1.12). Genes: MSL71_14750 (A0A4U8YKE1)
  2 [molybdopterin-synthase sulfur-carrier protein]-C-terminal-Gly-aminoethanethioate + cyclic pyranopterin phosphate + H2O = molybdopterin + 2 [molybdopterin-synthase sulfur-carrier protein]-C-terminal Gly-Gly + 2 H(+) [RHEA:26333]
Member: molybdopterin molybdotransferase (EC 2.10.1.1). Genes: MSL71_13620 (A0A4U8YJB3), MSL71_13630 (A0A4U8YPU5)
  adenylyl-molybdopterin + molybdate = Mo-molybdopterin + AMP + H(+) [RHEA:35047]
Member: GTP 3',8-cyclase (EC 4.1.99.22). Genes: moaA (MSL71_7140, A0A4U8YIE4)
  GTP + AH2 + S-adenosyl-L-methionine = (8S)-3',8-cyclo-7,8-dihydroguanosine 5'-triphosphate + 5'-deoxyadenosine + L-methionine + A + H(+) [RHEA:49576]
Member: cyclic pyranopterin monophosphate synthase (EC 4.6.1.17). Genes: moaC (MSL71_14760, A0A4U8YJC0)
  (8S)-3',8-cyclo-7,8-dihydroguanosine 5'-triphosphate = cyclic pyranopterin phosphate + diphosphate [RHEA:49580]
Other members. Genes: MSL71_14720 (A0A4U8YJL2), MSL71_26450 (A0A4V6ILH4)
